Glutathione metabolism - Spirosoma aureum
KEGG pathway spib00480
Organism: Spirosoma aureum (Prokaryotes > Bacteria > Bacteroidota > Spirosoma)
Genes are placed on KEGG's reference pathway by orthology. The organism may not use every step.
Class: Metabolism > Metabolism of other amino acids

## Reactions
  L-Glutamate => gamma-L-Glutamyl-L-cysteine. ATP + L-Glutamate + L-Cysteine <=> ADP + Orthophosphate + gamma-L-Glutamyl-L-cysteine (R00894, EC 6.3.2.2). Catalysed by glutamate---cysteine ligase / carboxylate-amine ligase: G8759_19445.
  5-Oxoproline => L-Glutamate. ATP + 5-Oxoproline + 2 H2O <=> ADP + Orthophosphate + L-Glutamate (R00251, EC 3.5.2.9). Catalysed by 5-oxoprolinase (ATP-hydrolysing): G8759_12775.
  NADPH + Glutathione disulfide => NADP+ + Glutathione. 2 Glutathione + NADP+ <=> Glutathione disulfide + NADPH + H+ (R00115, EC 1.8.1.7). Catalysed by glutathione reductase (NADPH): G8759_22770.
  Glutathione => Glutathione disulfide. Hydrogen peroxide + 2 Glutathione <=> Glutathione disulfide + 2 H2O (R00274, EC 1.11.1.9). Catalysed by glutathione peroxidase: G8759_07270.
  Glutathione => Cys-Gly + L-Glutamate. Glutathione + H2O <=> Cys-Gly + L-Glutamate (R00494, EC 3.4.19.13). Catalysed by gamma-glutamyltranspeptidase / glutathione hydrolase: ggt (G8759_06060), ggt (G8759_17210), ggt (G8759_26520).
  Cys-Gly => Glycine + L-Cysteine. Cys-Gly + H2O <=> L-Cysteine + Glycine (R00899, EC 3.4.11.1, 3.4.11.2). Catalysed by leucyl aminopeptidase: G8759_19105; aminopeptidase N: G8759_33855, G8759_12305.
  Glutathione + L-Amino acid => (5-L-Glutamyl)-L-amino acid + Cys-Gly. Glutathione + L-Amino acid <=> Cys-Gly + (5-L-Glutamyl)-L-amino acid (R01262, EC 2.3.2.2). Catalysed by gamma-glutamyltranspeptidase / glutathione hydrolase: ggt.
  R-S-Glutathione => R-S-Cysteinylglycine + L-Glutamate. R-S-Glutathione + H2O <=> R-S-Cysteinylglycine + L-Glutamate (R03916, EC 2.3.2.2). Catalysed by gamma-glutamyltranspeptidase / glutathione hydrolase: ggt.
  R-S-Cysteinylglycine => S-Substituted L-cysteine + Glycine. R-S-Cysteinylglycine + H2O <=> S-Substituted L-cysteine + Glycine (R04951, EC 3.4.11.1, 3.4.11.2). Catalysed by leucyl aminopeptidase: G8759_19105; aminopeptidase N: G8759_33855, G8759_12305.
  NADP+ => NADPH. Isocitrate + NADP+ <=> 2-Oxoglutarate + CO2 + NADPH + H+ (R00267, EC 1.1.1.42). Catalysed by isocitrate dehydrogenase: G8759_05580.
  NADP+ => NADPH. 6-Phospho-D-gluconate + NADP+ <=> D-Ribulose 5-phosphate + CO2 + NADPH + H+ (R01528, EC 1.1.1.44). Catalysed by 6-phosphogluconate dehydrogenase: gnd (G8759_33210), gnd (G8759_18270).
  NADP+ => NADPH. beta-D-Glucose 6-phosphate + NADP+ <=> D-Glucono-1,5-lactone 6-phosphate + NADPH + H+ (R02736, EC 1.1.1.363, 1.1.1.49). Catalysed by glucose-6-phosphate 1-dehydrogenase: zwf (G8759_13400).
  Putrescine => Spermidine. S-Adenosylmethioninamine + Putrescine <=> 5'-Methylthioadenosine + Spermidine (R01920, EC 2.5.1.16). Catalysed by spermidine synthase: G8759_20455.
  Cadaverine => Aminopropylcadaverine. S-Adenosylmethioninamine + Cadaverine <=> 5'-Methylthioadenosine + Aminopropylcadaverine (R08359, EC 2.5.1.16). Catalysed by spermidine synthase: G8759_20455.
